A KEGG organism pathway
Organism: Lycorma delicatula (spotted lanternfly) (Eukaryotes > Animals > Insects > other Insecta)
The steps and any description are KEGG's general ones. This genome's genes are matched to them by orthology.
Only part of this genome's gene assignments is listed here.

[Genes]
Polr1A (142326322): (RefSeq) RNA polymerase I subunit RpI1 [K02999; EC 2.7.7.6]
Polr1H (142318758): (RefSeq) RNA polymerase I subunit RpI12 isoform X1 [K03000]
Polr1B (142319540): (RefSeq) RNA polymerase I subunit Rpl135 isoform X1 [K03002; EC 2.7.7.6]
Polr1E (142325542): (RefSeq) RNA polymerase I subunit E isoform X1 [K03005]
Polr2A (142330126): (RefSeq) RNA polymerase II subunit RpII215 [K03006; EC 2.7.7.6]
Polr2L (142329431): (RefSeq) DNA-directed RNA polymerases I, II, and III subunit Rpb10 [K03007]
Polr2J (142330273): (RefSeq) DNA-directed RNA polymerase II subunit RPB11 [K03008]
Polr2K (142333123): (RefSeq) DNA-directed RNA polymerases I, II, and III subunit Rpb12 [K03009]
142319995: DNA-directed RNA polymerase II subunit RPB2-like isoform X1 [K03010; EC 2.7.7.6]
Polr2B (142320010): (RefSeq) RNA polymerase II subunit RpII140 [K03010; EC 2.7.7.6]
Polr2C (142320559): (RefSeq) RNA polymerase III subunit RpII33 [K03011]
Polr2D (142318787): (RefSeq) RNA polymerase II subunit D [K03012]
Polr2E (142321936): (RefSeq) DNA-directed RNA polymerases I, II, and III subunit Rpb5 isoform X1 [K03013]
Polr2F (142330847): (RefSeq) RNA polymerase II subunit RpII18 [K03014]
Polr2G (142327418): (RefSeq) DNA-directed RNA polymerase II subunit Rpb7 [K03015]
Polr2H (142325595): (RefSeq) DNA-directed RNA polymerases I, II, and III subunit Rpb8 isoform X1 [K03016]
Polr2I (142327435): (RefSeq) RNA polymerase II subunit RpII15 [K03017]
Polr3A (142322284): (RefSeq) RNA polymerase III subunit A [K03018; EC 2.7.7.6]
Polr3K (142327366): (RefSeq) RNA polymerase III subunit K [K03019]
Polr1D (142326754): (RefSeq) RNA polymerases I and III subunit AC2 l(2)37Cg [K03020]
Polr3B (142331232): (RefSeq) RNA polymerase III subunit RpIII128 [K03021; EC 2.7.7.6]
Polr3H (142321075): (RefSeq) RNA polymerase III subunit H [K03022]
Polr3C (142328986): (RefSeq) RNA polymerase III subunit C [K03023]
Polr3G (142327317): (RefSeq) RNA polymerase III subunit G [K03024]
Polr3F (142330279): (RefSeq) RNA polymerase III subunit F [K03025]
Polr3D (142331004): (RefSeq) RNA polymerase III subunit C53 isoform X1 [K03026]
Polr1C (142325324): (RefSeq) RNA polymerase I and III subunit C isoform X1 [K03027]
Polr3E (142329932): (RefSeq) RNA polymerase III subunit E isoform X1 [K14721]
Polr2M (142327783): (RefSeq) RNA polymerase II subunit M [K21987]

The pathway described above: RNA polymerase - Lycorma delicatula (spotted lanternfly)
KEGG pathway lda03020
Class: Genetic Information Processing > Transcription
